Organism: Bisgaardia hudsonensis. Proteins placed by automatic annotation (unreviewed entries).

Sub-pathway: 7,8-diaminononanoate from 8-amino-7-oxononanoate (SAM route)
Step 1 of 1: adenosylmethionine--8-amino-7-oxononanoate transaminase (EC 2.6.1.62). Genes: bioA (EV697_10522, A0A4V2SIX6)
  (8S)-8-amino-7-oxononanoate + S-adenosyl-L-methionine = S-adenosyl-4-methylsulfanyl-2-oxobutanoate + (7R,8S)-7,8-diammoniononanoate [RHEA:16861]

Sub-pathway: biotin from 7,8-diaminononanoate
Step 1 of 2: dethiobiotin synthase (EC 6.3.3.3). Genes: bioD (EV697_102160, A0A4R2N193)
  (7R,8S)-7,8-diammoniononanoate + CO2 + ATP = (4R,5S)-dethiobiotin + ADP + phosphate + 3 H(+) [RHEA:15805]
Step 1 of 2: dethiobiotin synthase (EC 6.3.3.3). Genes: bioD (EV697_10518, A0A4R2MXH0)
  (7R,8S)-7,8-diammoniononanoate + CO2 + ATP = (4R,5S)-dethiobiotin + ADP + phosphate + 3 H(+) [RHEA:15805]
  (7R,8S)-8-amino-7-(carboxyamino)nonanoate + ATP = (4R,5S)-dethiobiotin + ADP + phosphate + H(+) [RHEA:63684]
Step 2 of 2: biotin synthase (EC 2.8.1.6). Genes: bioB (EV697_101234, A0A4R2N2R5)
  (4R,5S)-dethiobiotin + (sulfur carrier)-SH + 2 reduced [2Fe-2S]-[ferredoxin] + 2 S-adenosyl-L-methionine = (sulfur carrier)-H + biotin + 2 5'-deoxyadenosine + 2 L-methionine + 2 oxidized [2Fe-2S]-[ferredoxin] [RHEA:22060]

Not placed at a step:
Member: malonyl-[acyl-carrier protein] O-methyltransferase (EC 2.1.1.197). Genes: bioC (EV697_10519, A0A4R2MWK5)
  malonyl-[ACP] + S-adenosyl-L-methionine = malonyl-[ACP] methyl ester + S-adenosyl-L-homocysteine [RHEA:17105]

Pathway: biotin biosynthesis (cofactor biosynthesis) in Bisgaardia hudsonensis.
